Pyrimidine biosynthesis in Mobiluncus curtisii ATCC 43063

Genome GCF_000196535.1 (Actinomycetota); 8 of 10 orthologous groups present.

- PyrB, Asparta (COG0540; Hte carbamoyltransferase, catalytic subunit): HMPREF0573_RS08385 (WP_004006788.1, 322 aa)
- AllB, Dihydroorotase (COG0044; EC 3.5.2.3): HMPREF0573_RS08380 (WP_013189559.1, 436 aa)
- PyrD, Dihydroorotate dehydrogenase (COG0167; EC 1.3.5.2): HMPREF0573_RS08850 (WP_013189612.1, 348 aa)
- PyrE, Orotate phosphoribosyltransferase (COG0461; EC 2.4.2.10): HMPREF0573_RS02665 (WP_049776691.1, 181 aa)
- PyrF, Orotidine-5'-phosphate decarboxylase (COG0284; EC 4.1.1.23): HMPREF0573_RS08375 (WP_036324813.1, 296 aa)
- Adk, Adenylate kinase (COG0563; EC 2.7.4.3): HMPREF0573_RS01535 (WP_004010324.1, 193 aa)
- PyrH, Uridylate kinase (COG0528; EC 2.7.4.22): HMPREF0573_RS06540 (WP_004007126.1, 245 aa)
- Ndk, Nucleoside diphosphate kinase (COG0105; EC 2.7.4.6): HMPREF0573_RS00905 (WP_004008187.1, 152 aa)
Not found in this genome: PyrC (COG0418), PyrG (COG0504)
